Pathway: Non-homologous end-joining - Bacillus mojavensis
KEGG pathway bmoj03450
Organism: Bacillus mojavensis (Prokaryotes > Bacteria > Bacilli > Bacillus)
Genes are placed on KEGG's reference pathway by orthology. The organism may not use every step.
Class: Genetic Information Processing > Replication and repair

Nonhomologous end joining (NHEJ) eliminates DNA double-strand breaks (DSBs) by direct ligation. NHEJ involves binding of the KU heterodimer to double-stranded DNA ends, recruitment of DNA-PKcs (MRX complex in yeast), processing of ends, and recruitment of the DNA ligase IV (LIG4)-XRCC4 complex, which brings about ligation. A recent study shows that bacteria accomplish NHEJ using just two proteins (Ku and DNA ligase), whereas eukaryotes require many factors. NHEJ repairs DSBs at all stages of the cell cycle, bringing about the ligation of two DNA DSBs without the need for sequence homology, and so is error-prone.

## Genes
  ligV (HC660_14090): ATP-dependent DNA ligase subunit Ku, AP/deoxyribose 5'-phosphate (5'-dRP)-lyase [K10979]
  yoqV (HC660_14080): ATP-dependent phage DNA ligase [K01971; EC 6.5.1.1]
